A KEGG organism pathway
Organism: Halomonas sp. R57-5 (Prokaryotes > Bacteria > other Gammaproteobacteria > Halomonas)
Derived from the reference map by orthology, which does not show that the pathway is active here.

[Reactions]
  Anthranilate => Anthraniloyl-CoA. ATP + Anthranilate + CoA <=> AMP + Diphosphate + Anthraniloyl-CoA (R00982, EC 6.2.1.32). Catalysed by 2-aminobenzoate-CoA ligase: HALO3242.
  Anthraniloyl-CoA => 2-Amino-5-oxocyclohex-1-enecarbonyl-CoA. Anthraniloyl-CoA + Oxygen + 2 NADH + 2 H+ <=> 2-Amino-5-oxocyclohex-1-enecarbonyl-CoA + H2O + 2 NAD+ (R03998, EC 1.14.13.40). Catalysed by anthraniloyl-CoA monooxygenase: HALO3237.
  Anthraniloyl-CoA => 2-Amino-5-oxocyclohex-1-enecarbonyl-CoA. Anthraniloyl-CoA + Oxygen + 2 NADPH + 2 H+ <=> 2-Amino-5-oxocyclohex-1-enecarbonyl-CoA + H2O + 2 NADP+ (R03999, EC 1.14.13.40). Catalysed by anthraniloyl-CoA monooxygenase: HALO3237.
  Benzoyl phosphate => Benzoate. Benzoyl phosphate + H2O <=> Benzoate + Orthophosphate (R01421, EC 3.6.1.7). Catalysed by acylphosphatase: HALO2519.
  4-Hydroxy-3-methoxy-benzaldehyde => Vanillate. 4-Hydroxy-3-methoxy-benzaldehyde + NAD+ + H2O <=> Vanillate + NADH + H+ (R05699, EC 1.2.1.67). Catalysed by vanillin dehydrogenase: HALO0104.
  Vanillate => 3,4-Dihydroxybenzoate. Vanillate + Oxygen + NADH + H+ <=> 3,4-Dihydroxybenzoate + NAD+ + H2O + Formaldehyde (R05274, EC 1.14.13.82). Catalysed by vanillate monooxygenase: HALO0093; vanillate monooxygenase ferredoxin subunit: HALO0092.
  Phenol => Catechol. Phenol + Oxygen + NADPH + H+ <=> Catechol + NADP+ + H2O (R00815, EC 1.14.13.7). Catalysed by phenol 2-monooxygenase (NADPH): HALO0393.
  Phenol => 4-Hydroxybenzoate. 4-Hydroxybenzoate <=> Phenol + CO2 (R01238, EC 4.1.1.61). Catalysed by flavin prenyltransferase: HALO2123.
  Benzonitrile => Benzoate. Benzonitrile + 2 H2O <=> Benzoate + Ammonia (R05591, EC 3.5.5.1). Catalysed by nitrilase: HALO0519.
  Benzamide => Benzoate. Benzamide + H2O <=> Benzoate + Ammonia (R05590, EC 3.5.1.4). Catalysed by amidase: HALO3066, HALO0115, HALO0788.

Name of this pathway: Aminobenzoate degradation - Halomonas sp. R57-5
KEGG pathway ham00627
Class: Metabolism > Xenobiotics biodegradation and metabolism
